Ectoine biosynthesis in Streptomyces kaniharaensis

Class: Amine and polyamine biosynthesis. Proteins placed by automatic annotation (unreviewed entries).

Sub-pathway: L-ectoine from L-aspartate 4-semialdehyde
Step 3 of 3: ectoine synthase (EC 4.2.1.108). Genes: F7Q99_32205 (A0A6N7L2J2)
  (2S)-4-acetamido-2-aminobutanoate = L-ectoine + H2O [RHEA:17281]
